MapMan bin: Solute transport > carrier-mediated transport > MOP superfamily > lipid-linked oligosaccharide transporter (RFT)
Species: Daucus carota
Database: MapMan bin assignment (PLAZA 5.0)
Identifier: 24.2.4.2
Parent bin: Solute transport > carrier-mediated transport > MOP superfamily

Genes assigned to this bin (1):
- DCAR_009449
